L-methionine biosynthesis via salvage pathway in Wickerhamiella sorbophila

Class: Amino-acid biosynthesis. Proteins placed by automatic annotation (unreviewed entries).

Sub-pathway: S-methyl-5-thio-alpha-D-ribose 1-phosphate from S-methyl-5'-thioadenosine (phosphorylase route)
Step 1 of 1: S-methyl-5'-thioadenosine phosphorylase (EC 2.4.2.28). Genes: MEU1 (B9G98_03051, A0A2T0FKB4)
  S-methyl-5'-thioadenosine + phosphate = 5-(methylsulfanyl)-alpha-D-ribose 1-phosphate + adenine [RHEA:11852]

Sub-pathway: L-methionine from S-methyl-5-thio-alpha-D-ribose 1-phosphate
Step 1 of 6: S-methyl-5-thioribose-1-phosphate isomerase (EC 5.3.1.23). Genes: MRI1 (B9G98_00902, A0A2T0FE58)
  5-(methylsulfanyl)-alpha-D-ribose 1-phosphate = 5-(methylsulfanyl)-D-ribulose 1-phosphate [RHEA:19989]
Step 2 of 6: methylthioribulose 1-phosphate dehydratase (EC 4.2.1.109). Genes: MDE1 (B9G98_01954, A0A2T0FH73)
  5-(methylsulfanyl)-D-ribulose 1-phosphate = 5-methylsulfanyl-2,3-dioxopentyl phosphate + H2O [RHEA:15549]
Step 5 of 6: acireductone dioxygenase (Fe(2+)-requiring) (EC 1.13.11.54); acireductone dioxygenase (Ni(2+)-requiring) (EC 1.13.11.53). Genes: ADI1 (B9G98_03137, A0A2T0FKL9)
  1,2-dihydroxy-5-(methylsulfanyl)pent-1-en-3-one + O2 = 4-methylsulfanyl-2-oxobutanoate + formate + 2 H(+) [RHEA:24504]
  1,2-dihydroxy-5-(methylsulfanyl)pent-1-en-3-one + O2 = 3-(methylsulfanyl)propanoate + CO + formate + 2 H(+) [RHEA:14161]
